Flagellar assembly - Aciduricibacillus chroicocephali
KEGG pathway achp02040
Organism: Aciduricibacillus chroicocephali (Prokaryotes > Bacteria > Bacilli > Aciduricibacillus)
Genes are placed on KEGG's reference pathway by orthology. The organism may not use every step.
Only part of this genome's gene assignments is listed here.
Class: Cellular Processes > Cell motility

[Genes]
  flgB (QR721_06000): flagellar basal-body rod protein FlgB [K02387]
  flgC (QR721_06005): flagellar basal-body rod protein FlgC [K02388]
  flgD (QR721_06050): flagellar basal-body rod modification protein FlgD [K02389]
  flgG (QR721_06060): flagellar hook protein FlgE [K02390]
  flgK (QR721_10100): flagellar hook-associated protein 1 [K02396]
  flgL (QR721_10095): flagellar hook-associated protein 3 FlgL [K02397]
  flgM (QR721_10110): negative regulator of flagellin synthesis FlgM [K02398]
  flhA (QR721_06115): flagellar biosynthesis protein FlhA [K02400]
  flhB (QR721_06110): flagellar biosynthesis protein FlhB [K02401]
  fliE (QR721_06010): flagellar hook-basal body complex protein FliE [K02408]
  fliF (QR721_06015): flagellar M-ring protein FliF [K02409]
  fliG (QR721_06020): flagellar motor switch protein FliG [K02410]
  fliH (QR721_06025): flagellar assembly protein FliH [K02411]
  fliI (QR721_06030): (GenBank) flagellar protein export ATPase FliI [K02412; EC 7.4.2.8]
  fliJ (QR721_06035): flagellar protein FliJ [K02413]
  QR721_06045: flagellar hook-length control protein FliK [K02414]
  fliL (QR721_06070): flagellar protein FliL [K02415]
  fliM (QR721_06075): flagellar motor switch protein FliM [K02416]
  fliY (QR721_06080): flagellar motor switch protein FliN [K02417]
  fliP (QR721_06095): flagellar biosynthesis protein FliP [K02419]
  fliQ (QR721_06100): flagellar biosynthesis protein FliQ [K02420]
  fliR (QR721_06105): flagellar biosynthesis protein FliR [K02421]
  fliS (QR721_10065): flagellar secretion chaperone FliS [K02422]
  QR721_10060: flagellar protein FliT [K02423]
  QR721_04085: transporter substrate-binding domain-containing protein [K02424]
  motP (QR721_09170): chemotaxis protein MotA [K02556]
  motA (QR721_11175): chemotaxis protein MotA [K02556]
  motS (QR721_09165): chemotaxis protein MotB [K02557]
  motB (QR721_11170): chemotaxis protein MotB [K02557]
  rpoD (QR721_07960): RNA polymerase primary sigma factor [K03086]
